Starch and sucrose metabolism in unclassified Sutterellaceae (metagenomic species pangenome msp_1092)
Subsystem of Gut microbiome atlas model msp_1092, a genome-scale metabolic model of unclassified Sutterellaceae (metagenomic species pangenome msp_1092). It holds 8 reactions.
The model file names no subsystems; reactions are grouped by the subsystem or pathway that their identifiers have in BiGG, VMH, KEGG or MetaCyc, so a group may be only a fragment of its pathway.

- H2O + CELB => 2 beta-D-Glucose in the cytosol. beta-D-Glucoside glucohydrolase (EC 3.2.1.21), no gene assigned.
- H2O + Maltose => 2 D-Glucose in the cytosol. alpha-D-Glucoside glucohydrolase (EC 3.2.1.20), no gene assigned.
- H2O + CELB => 2 D-Glucose in the cytosol. 1,4-beta-D-Glucan glucohydrolase (EC 3.2.1.74, 3.2.1.21), no gene assigned.
- beta-D-Glucose 1-phosphate <=> beta-D-Glucose 6-phosphate in the cytosol. beta-D-Glucose 1-phosphate 1,6-phosphomutase (EC 5.4.2.6), no gene assigned.
- Phosphate + H+ + Starch <=> Glucose-1-phosphate + Amylose in the cytosol. 1,4-alpha-D-Glucan:orthophosphate alpha-D-glucosyltransferase (EC 2.4.1.1), no gene assigned.
- ATP + Glucose-1-phosphate <=> PPi + ADPglucose in the cytosol. ATP:alpha-D-glucose-1-phosphate adenyltransferase (EC 2.7.7.27), no gene assigned.
- H2O + D-Glucoside => D-Glucose + ROH in the cytosol. D-Glucoside glucohydrolase (EC 3.2.1.21), no gene assigned.
- H+ + Maltose + Protein N-pros-phosphohistidine => maltose-6-phosphate + Protein histidine in the cytosol. Protein-N(pai)-phosphohistidine:sugar N(pai)-phosphotransferase (EC 2.7.1.69), no gene assigned.